Target: Cfl1
Organism: Rattus norvegicus (translated from human by orthology)
Identifier: P45592
Protein name: Cofilin-1

Regulation collected from pathway and interaction resources:
- A6J0H7 inhibits (majority of sources) or activates Cfl1 [ACSN, Adhesome, BioGRID, CA1, Cui2007, HINT, HPRD, HPRD-phos, IntAct, KEGG, KEGG-MEDICUS, NCI-PID, PhosphoPoint, PhosphoSite, REACH, Reactome, SIGNOR, SPIKE, Sparser, Wang, iPTMnet, phosphoELM; PMID 10461188, 10559936, 10613909, 11340065, 11413130, 11950587, 15866889, 17522712, 22154077, 10436159, 10592173, 12361576, 12963706, 15220930, 16278681, 17853892, 19424295, 20133759, 9655398, 23093407, 17500066, 23082153, 27153537, 11418599, 11925442, 18491316, 18578522, 18669648, 18702456, 19413330, 19651622, 20058876, 20068231, 16456544, 11784854, 18079118, 25784483, 25814227, 29605806, 31652302, 8079118, 16713569]
- Limk2 (LIM domain kinase 2) activates (majority of sources) or inhibits Cfl1 [ACSN, HPRD, HPRD-phos, PhosphoPoint, PhosphoSite, REACH, Reactome, SIGNOR, SPIKE, Sparser, Wang, iPTMnet, phosphoELM; PMID 10461188, 10559936, 10613909, 11340065, 11413130, 11950587, 15866889, 17522712, 22154077, 11418599, 11925442, 18491316, 18578522, 18669648, 18702456, 19413330, 19651622, 20058876, 20068231, 9655398, 11171090, 24509905, 25784483, 30716360, 8079118]
- Actb inhibits Cfl1 [Adhesome, HINT, HPRD, HuRI, InnateDB, IntAct, KEGG, SPIKE, Wang; PMID 10592173, 10980704, 15364581, 16189514, 19704022, 25416956, 8913641, 33961781, 35271311, 29892012, 31515488, 32296183, 16713569]
- Tesk1 (Dual specificity testis-specific protein kinase 1) inhibits (majority of sources) or activates Cfl1 [Adhesome, HINT, HPRD, HPRD-phos, PhosphoPoint, PhosphoSite, SIGNOR, Wang, iPTMnet, phosphoELM; PMID 11294912, 11340065, 11418599, 9655398, 11925442, 18491316, 18578522, 18669648, 18702456, 19413330, 19651622, 20058876, 20068231]
- Tesk2 (Dual specificity testis-specific protein kinase 2) inhibits (majority of sources) or activates Cfl1 [HPRD, HPRD-phos, PhosphoPoint, PhosphoSite, REACH, SIGNOR, Sparser, Wang, iPTMnet, phosphoELM; PMID 11340065, 11418599, 11925442, 18491316, 18578522, 18669648, 18702456, 19413330, 19651622, 20058876, 20068231, 9655398, 25784483]
- Ssh1 activates Cfl1 [Adhesome, DEPOD, HINT, HPRD, HPRD-phos, KEGG, NCI-PID, SIGNOR, SPIKE, Wang; PMID 10592173, 11832213, 12684437, 21525957, 14531860, 25100728, 16230460, 16713569]
- Ppp2ca (Serine/threonine-protein phosphatase 2A catalytic subunit alpha isoform) inhibits Cfl1 [Adhesome, Wang; PMID 11093160, 20133759, 8864841]
- Ppp2cal1 inhibits Cfl1 [Adhesome, Wang; PMID 11093160, 20133759, 8864841]
- Ssh3 activates (majority of sources) or inhibits Cfl1 [DEPOD, HPRD, SIGNOR, SPIKE, Wang; PMID 14531860, 11832213, 16713569]
- A0A0G2K2B8 inhibits Cfl1 [CA1, Cui2007, Wang; PMID 12361576]
- A0A8I5ZRC2 activates Cfl1 [CA1, Cui2007, Wang; PMID 11093160]
- A0A8I5ZXM5 inhibits Cfl1 [SIGNOR; PMID 27003257]
- Ilk inhibits Cfl1 [SIGNOR, iPTMnet; PMID 18252715]
- Pdxp inhibits Cfl1 [DEPOD, SIGNOR; PMID 15580268]
- Ppp1cc (Serine/threonine-protein phosphatase PP1-gamma catalytic subunit) activates Cfl1 [CA1, Cui2007, Wang; PMID 11093160]
- Prkca inhibits Cfl1 [HPRD, PhosphoSite, SIGNOR, iPTMnet; PMID 22855535]
- Prkd1 (Serine/threonine-protein kinase D1) inhibits Cfl1 [HPRD, PhosphoSite, SIGNOR, iPTMnet, phosphoELM; PMID 19329994]
- Pten activates Cfl1 [SIGNOR; PMID 22317922]
- Robo2 activates Cfl1 [SIGNOR; PMID 16226035]
- Robo3 activates Cfl1 [SIGNOR; PMID 16226035]
- Src (Proto-oncogene tyrosine-protein kinase Src) inhibits Cfl1 [Adhesome, HPRD, PhosphoSite, SIGNOR, iPTMnet, phosphoELM; PMID 19802004]
- Signalling regulators without a cited paper, each activates Cfl1: Cxcr4, Egf [Wang]
- A0A0G2JSI8 regulates transcription of Cfl1 [HTRIdb; PMID 20610535]
- Foxp3 regulates transcription of Cfl1 [HTRIdb; PMID 20554955]
- Nr1i2 (Nuclear receptor subfamily 1 group I member 2) induces transcription of Cfl1 [HTRI, HTRIdb, DoRothEA confidence D; PMID 19129222]
- Dephosphorylation at Ser3 by Ssh1 [DEPOD, HPRD; PMID 11832213, 14531860, 12684437]; Ssh3 [DEPOD; PMID 14531860]
- Phosphorylation at Ser3 by A6J0H7 [HPRD, KEA, NCI-PID, PhosphoSite, REACH, Reactome, SIGNOR, Sparser, phosphoELM; PMID 11340065, 11418599, 11925442, 18491316, 18578522, 18669648, 18702456, 19413330, 19651622, 20058876, 20068231, 9655398, 11784854, 18079118, 25784483, 25814227, 27153537, 29605806, 31652302]; Limk2 [HPRD, KEA, PhosphoSite, REACH, Reactome, SIGNOR, Sparser, phosphoELM; PMID 11340065, 11418599, 11925442, 18491316, 18578522, 18669648, 18702456, 19413330, 19651622, 20058876, 20068231, 9655398, 11171090, 24509905, 25784483, 30716360]; Tesk1 [HPRD, KEA, PhosphoSite, SIGNOR, phosphoELM; PMID 11340065, 11418599, 11925442, 18491316, 18578522, 18669648, 18702456, 19413330, 19651622, 20058876, 20068231, 9655398, 11294912]; Tesk2 [HPRD, KEA, PhosphoSite, REACH, SIGNOR, Sparser, phosphoELM; PMID 11340065, 11418599, 11925442, 18491316, 18578522, 18669648, 18702456, 19413330, 19651622, 20058876, 20068231, 9655398, 25784483]; Ssh1 [NCI-PID, SIGNOR; PMID 14531860, 16230460]; Ssh3 [SIGNOR; PMID 14531860]; Ilk [SIGNOR; PMID 18252715]; Pdxp [SIGNOR; PMID 15580268]; Ilk [PhosphoSite]; Limk1 [PhosphoSite]; Prkd1 [HPRD, PhosphoSite, phosphoELM]; Rock2 [PhosphoSite]; Nrk [HPRD, PhosphoSite, phosphoELM]
- Phosphorylation at Ser23 by Prkca [SIGNOR; PMID 22855535]; Prkca [HPRD, PhosphoSite, SIGNOR; PMID 22855535]
- Phosphorylation at Ser24 by Prkca [SIGNOR; PMID 22855535]; Prkca [HPRD, PhosphoSite, SIGNOR; PMID 22855535]
- Phosphorylation at Thr25 by Mapk1 [PhosphoSite]; Mapk3 [PhosphoSite]
- Phosphorylation at Tyr68 by Src [HPRD, PhosphoSite, SIGNOR, phosphoELM; PMID 19802004]
- Binding partners, no direction known: Acta2 [HINT, HPRD, SPIKE; PMID 11707283, 35271311, 16713569]; Actg1 [HINT, HPRD, HuRI, InnateDB, IntAct, SPIKE, Wang; PMID 35271311, 16189514, 25416956, 32296183, 16713569]; Atp1a1 [HPRD, SPIKE; PMID 11139403, 16713569]; Atxn1 [HPRD, IntAct, Lit-BM-17, SPIKE; PMID 16713569, 32814053]; Egfr [HINT, IntAct, Lit-BM-17; PMID 20029029, 24658140, 31980649]; Flna [BioGRID, HINT; PMID 25451933, 26496610]; Hsph1 [HPRD, Lit-BM-17, SPIKE; PMID 14733918, 16713569]; Mycbp [HPRD, SPIKE; PMID 16169070, 16713569]; Pld1 [Adhesome, SPIKE; PMID 17853892]; Tpi1 [HPRD, SPIKE; PMID 12359716, 16713569]; Tpi1l1 [HPRD, SPIKE; PMID 12359716, 16713569]; Tpi1l2 [HPRD, SPIKE; PMID 12359716, 16713569]; Ywhag [DOMINO, HPRD, SPIKE; PMID 15598710]; Ywhaz [DOMINO, HINT, HPRD, IntAct, SPIKE; PMID 12361576, 15161933, 12323073, 17145710]